One subsystem of Path2Models BMID000000141072, a genome-scale metabolic model of Podospora anserina (strain S / ATCC MYA-4624 / DSM 980 / FGSC 10383): 4 reactions and 6 genes.
The model assigns no subsystems; reactions are grouped by the KEGG pathway of their KEGG reaction, so a group may be only a fragment of its pathway. Arrows are two-way because the pipeline did not curate directions.

reaction | equation | compartment | EC | gene rule | PMID
succinyl-CoA:acetoacetate CoA-transferase | acetoacetate + succinyl-CoA(5-) <=> acetoacetyl-CoA(4-) + succinate(2-) | intracellular | 2.8.3.5 | PODANS_5_8230 or PODANS_5_3830 | -
Acetyl-CoA:acetyl-CoA C-acetyltransferase | CoA + acetoacetyl-CoA(4-) <=> 2 acetyl-CoA(4-) | intracellular | 2.3.1.16, 2.3.1.9 | PODANS_1_8990 or PODANS_6_1590 | -
acetyl-CoA:acetoacetyl-CoA C-acetyltransferase (thioester-hydrolysing, carboxymethyl-forming) | H(+) + CoA + (3S)-3-hydroxy-3-methylglutaryl-CoA(5-) <=> acetoacetyl-CoA(4-) + H2O + acetyl-CoA(4-) | intracellular | 2.3.3.10, 4.1.3.5 | PODANS_4_8290 | -
(S)-3-hydroxy-3-methylglutaryl-CoA acetoacetate-lyase (acetyl-CoA-forming) | acetoacetate + acetyl-CoA(4-) <=> (3S)-3-hydroxy-3-methylglutaryl-CoA(5-) | intracellular | 4.1.3.4 | PODANS_3_9520 | -

Subsystem: Synthesis and degradation of ketone bodies